# RNA polymerase - Ignavibacterium album
KEGG pathway ial03020
Organism: Ignavibacterium album (Prokaryotes > Bacteria > Ignavibacteriota > Ignavibacterium)
Derived from the reference map by orthology, which does not show that the pathway is active here.
Class: Genetic Information Processing > Transcription

[Genes]
- rpoB (IALB_0905): DNA-directed RNA polymerase subunit beta [K03043; EC 2.7.7.6]
- rpoC (IALB_0906): DNA-directed RNA polymerase subunit beta' [K03046; EC 2.7.7.6]
- rpoA (IALB_0939): DNA-directed RNA polymerase subunit alpha [K03040; EC 2.7.7.6]
- IALB_3194: Hypothetical protein [K03048]
